Organism: Saccharum spontaneum
Source: MapMan bin assignment (PLAZA 5.0)

EIF1 assembly factor activity (16):
Sspon.08G0015370-3D, Sspon.08G0015320-2B, Sspon.05G0037210-1D, Sspon.07G0004920-2B, Sspon.02G0006410-2B, Sspon.04G0013590-1A, Sspon.02G0006410-4D, Sspon.02G0006410-3C, Sspon.04G0013590-3D, Sspon.03G0005180-1A, Sspon.02G0006410-1P, Sspon.07G0004920-1A, Sspon.04G0013590-2B, Sspon.02G0006410-1A, Sspon.08G0015320-1A, Sspon.07G0004920-3D

EIF2 Met-tRNA binding factor activity (56):
Sspon.05G0024860-2D, Sspon.02G0031590-2B, Sspon.02G0005080-1P, Sspon.04G0000940-3D, Sspon.01G0020440-3C, Sspon.02G0005080-2P, Sspon.02G0027340-3C, Sspon.01G0038130-1P, Sspon.01G0020440-4D, Sspon.01G0017320-3D, Sspon.02G0033080-1P, Sspon.01G0045280-1T, Sspon.01G0038130-1B, Sspon.04G0018430-2B, Sspon.04G0035170-1D, Sspon.01G0020440-2B, Sspon.02G0032740-1A, Sspon.01G0020440-1A, Sspon.05G0017930-1P, Sspon.01G0038130-2D, Sspon.01G0017320-1A, Sspon.01G0027420-1A, Sspon.04G0030930-1C, Sspon.05G0024850-1P, Sspon.01G0017320-2C,
Sspon.04G0000940-2C, Sspon.02G0005080-3P, Sspon.05G0017930-1A, Sspon.02G0027340-4D, Sspon.01G0024260-2D, Sspon.05G0024850-1B, Sspon.02G0033080-2D, Sspon.01G0027420-2B, Sspon.04G0000200-1P, Sspon.05G0024860-1B, Sspon.04G0000200-1A, Sspon.01G0023300-3C, Sspon.05G0017930-2D, Sspon.02G0031590-1A, Sspon.02G0031590-3D, Sspon.01G0023300-1A, Sspon.04G0018430-3C, Sspon.02G0005080-2B, Sspon.02G0027340-2B, Sspon.05G0007680-2C, Sspon.05G0007680-1A, Sspon.01G0042820-1B, Sspon.02G0033080-1B, Sspon.02G0031590-1P, Sspon.01G0023300-2B,
Sspon.04G0000940-1P, Sspon.01G0024260-1A, Sspon.02G0005080-1A, Sspon.05G0024850-2D, Sspon.04G0000940-1A, Sspon.02G0027340-1A

EIF3 binding (64):
Sspon.07G0002020-2D, Sspon.01G0014960-1A, Sspon.03G0022180-1A, Sspon.03G0009590-2D, Sspon.06G0012570-3C, Sspon.03G0022180-2C, Sspon.04G0019930-3D, Sspon.01G0014960-3C, Sspon.03G0024710-2B, Sspon.06G0012570-4D, Sspon.02G0051340-1C, Sspon.06G0012570-2B, Sspon.05G0013190-2B, Sspon.03G0019150-2B, Sspon.01G0004590-2B, Sspon.03G0009580-2B, Sspon.05G0031780-2D, Sspon.05G0013180-1A, Sspon.04G0022060-1B, Sspon.01G0014960-4D, Sspon.01G0014960-2B, Sspon.02G0026680-3C, Sspon.03G0019150-1A, Sspon.05G0031780-1C, Sspon.02G0040990-3D,
Sspon.04G0019930-2C, Sspon.03G0022710-1A, Sspon.07G0002020-1A, Sspon.02G0026680-1A, Sspon.01G0004590-1A, Sspon.03G0005580-2D, Sspon.02G0040990-2C, Sspon.02G0011690-3C, Sspon.03G0005580-1A, Sspon.04G0022060-2C, Sspon.02G0040990-1B, Sspon.07G0025720-1P, Sspon.03G0009580-1A, Sspon.03G0022710-3C, Sspon.03G0023890-2C, Sspon.03G0022710-1P, Sspon.02G0026680-2B, Sspon.03G0023890-3D, Sspon.02G0011690-2B, Sspon.05G0013190-1A, Sspon.05G0033670-1C, Sspon.07G0003290-1A, Sspon.02G0057890-1D, Sspon.05G0013180-2D, Sspon.06G0012570-1A,
Sspon.03G0024720-1A, Sspon.02G0011690-1A, Sspon.03G0022710-2B, Sspon.03G0019150-3C, Sspon.03G0022180-1P, Sspon.03G0009580-3C, Sspon.02G0040910-1B, Sspon.03G0009580-1P, Sspon.03G0037020-1B, Sspon.07G0003290-2D, Sspon.01G0004590-3C, Sspon.04G0019930-1A, Sspon.01G0004590-1P, Sspon.03G0024710-1A

MapMan bin: Protein biosynthesis > translation initiation > Pre-Initiation Complex (PIC) module
Identifier: 17.4.1
Parent bin: Protein biosynthesis > translation initiation
Child terms with annotated genes: Protein biosynthesis > translation initiation > Pre-Initiation Complex (PIC) module > eIF1 PIC assembly factor activity (16); Protein biosynthesis > translation initiation > Pre-Initiation Complex (PIC) module > eIF2 Met-tRNA binding factor activity (56); Protein biosynthesis > translation initiation > Pre-Initiation Complex (PIC) module > eIF3 mRNA-to-PIC binding complex (64)
